Lipoic acid metabolism - Penicillium rubens
KEGG pathway pcs00785
Organism: Penicillium rubens (Eukaryotes > Fungi > Ascomycetes > Eurotiomycetes)
The steps and any description are KEGG's general ones. This genome's genes are matched to them by orthology.
Class: Metabolism > Metabolism of cofactors and vitamins

Pyruvate oxidation, pyruvate => acetyl-CoA (module M00307, complete in this genome)
Step 1: Pyruvate + Thiamin diphosphate => 2-(alpha-Hydroxyethyl)thiamine diphosphate. Pyruvate + Thiamin diphosphate <=> 2-(alpha-Hydroxyethyl)thiamine diphosphate + CO2 (R00014, EC 1.2.4.1). Catalysed by pyruvate dehydrogenase E1 component subunit alpha: N7525_001979, N7525_005159; pyruvate dehydrogenase E1 component subunit beta: N7525_000067.
Step 2: 2-(alpha-Hydroxyethyl)thiamine diphosphate + Enzyme N6-(lipoyl)lysine <=> [Dihydrolipoyllysine-residue acetyltransferase] S-acetyldihydrolipoyllysine + Thiamin diphosphate (R03270, EC 1.2.4.1). Catalysed by pyruvate dehydrogenase E1 component subunit alpha: N7525_001979, N7525_005159; pyruvate dehydrogenase E1 component subunit beta: N7525_000067.
Step 3: [Dihydrolipoyllysine-residue acetyltransferase] S-acetyldihydrolipoyllysine => Acetyl-CoA + Enzyme N6-(dihydrolipoyl)lysine. Acetyl-CoA + Enzyme N6-(dihydrolipoyl)lysine <=> CoA + [Dihydrolipoyllysine-residue acetyltransferase] S-acetyldihydrolipoyllysine (R02569, EC 2.3.1.12). Catalysed by pyruvate dehydrogenase E2 component (dihydrolipoyllysine-residue acetyltransferase): N7525_008618.
- Alternative to steps 1-3: Pyruvate => Acetyl-CoA. Pyruvate + CoA + NAD+ <=> Acetyl-CoA + CO2 + NADH + H+ (R00209, EC 1.2.1.104). Catalysed by pyruvate dehydrogenase E1 component subunit alpha: N7525_001979, N7525_005159; pyruvate dehydrogenase E1 component subunit beta: N7525_000067; dihydrolipoyl dehydrogenase: N7525_008904; pyruvate dehydrogenase E2 component (dihydrolipoyllysine-residue acetyltransferase): N7525_008618.
Step 4: Enzyme N6-(dihydrolipoyl)lysine <=> Enzyme N6-(lipoyl)lysine. Enzyme N6-(dihydrolipoyl)lysine + NAD+ <=> Enzyme N6-(lipoyl)lysine + NADH + H+ (R07618, EC 1.8.1.4). Catalysed by dihydrolipoyl dehydrogenase: N7525_008904.

Glycine cleavage system (module M00621, complete in this genome)
Step 1: Glycine + Lipoylprotein <=> [Protein]-S8-aminomethyldihydrolipoyllysine + CO2 (R03425, EC 1.4.4.2). Catalysed by glycine cleavage system P protein (glycine dehydrogenase): N7525_000039.
Step 2: [Protein]-S8-aminomethyldihydrolipoyllysine + Tetrahydrofolate <=> Dihydrolipoylprotein + 5,10-Methylenetetrahydrofolate + Ammonia (R04125, EC 2.1.2.10). Catalysed by glycine cleavage system T protein (aminomethyltransferase): N7525_010993.
Step 3: Dihydrolipoylprotein <=> Lipoylprotein. Dihydrolipoylprotein + NAD+ <=> Lipoylprotein + NADH + H+ (R03815, EC 1.8.1.4). Catalysed by dihydrolipoyl dehydrogenase: N7525_008904.
Step 4: From the substrate of step 2: Glycine + Tetrahydrofolate => Ammonia + 5,10-Methylenetetrahydrofolate. Glycine + Tetrahydrofolate + NAD+ <=> 5,10-Methylenetetrahydrofolate + Ammonia + CO2 + NADH + H+ (R01221, EC 1.4.1.27). Catalysed by glycine cleavage system P protein (glycine dehydrogenase): N7525_000039; dihydrolipoyl dehydrogenase: N7525_008904; glycine cleavage system T protein (aminomethyltransferase): N7525_010993; glycine cleavage system H protein: N7525_001105.

Lipoic acid biosynthesis, eukaryotes, octanoyl-ACP => dihydrolipoyl-H (module M00882, complete in this genome)
Step 1: Octanoyl-[acp] => [Glycine cleavage system H]-N6-octanoyl-L-lysine. Octanoyl-[acp] + Glycine cleavage system H <=> [Glycine cleavage system H]-N6-octanoyl-L-lysine + Acyl-carrier protein (R12428, EC 2.3.1.181). Catalysed by lipoyl(octanoyl) transferase 2: N7525_008750.
Step 2: [Glycine cleavage system H]-N6-octanoyl-L-lysine => Dihydrolipoylprotein. [Glycine cleavage system H]-N6-octanoyl-L-lysine + [Fe-S] cluster scaffold protein carrying a [4Fe-4S]2+ cluster + 2 S-Adenosyl-L-methionine + 2 Reduced [2Fe-2S] ferredoxin + 8 H+ <=> Dihydrolipoylprotein + [Fe-S] cluster scaffold protein + 2 Hydrogen sulfide + 4 Fe2+ + 2 L-Methionine + 2 5'-Deoxyadenosine + 2 Oxidized [2Fe-2S] ferredoxin (R12424, EC 2.8.1.8). Catalysed by lipoyl synthase: N7525_008763.

Further reactions
- [Lipoyl-carrier protein E2]-N6-octanoyl-L-lysine => Enzyme N6-(dihydrolipoyl)lysine. [Lipoyl-carrier protein E2]-N6-octanoyl-L-lysine + [Fe-S] cluster scaffold protein carrying a [4Fe-4S]2+ cluster + 2 S-Adenosyl-L-methionine + 2 Reduced [2Fe-2S] ferredoxin + 8 H+ <=> Enzyme N6-(dihydrolipoyl)lysine + [Fe-S] cluster scaffold protein + 2 Hydrogen sulfide + 4 Fe2+ + 2 L-Methionine + 2 5'-Deoxyadenosine + 2 Oxidized [2Fe-2S] ferredoxin (R12423, EC 2.8.1.8). Catalysed by lipoyl synthase: N7525_008763.
- Links Enzyme N6-(dihydrolipoyl)lysine + 2-Methylpropanoyl-CoA and [Dihydrolipoyllysine-residue (2-methylpropanoyl)transferase] S-(2-methylpropanoyl)dihydrolipoyllysine. 2-Methylpropanoyl-CoA + Enzyme N6-(dihydrolipoyl)lysine <=> CoA + [Dihydrolipoyllysine-residue (2-methylpropanoyl)transferase] S-(2-methylpropanoyl)dihydrolipoyllysine (R02662, EC 2.3.1.168). Catalysed by 2-oxoisovalerate dehydrogenase E2 component (dihydrolipoyl transacylase): N7525_005704.
- Links Enzyme N6-(dihydrolipoyl)lysine + (S)-2-Methylbutanoyl-CoA and [Dihydrolipoyllysine-residue (2-methylpropanoyl)transferase] S-(2-methylbutanoyl)dihydrolipoyllysine. (S)-2-Methylbutanoyl-CoA + Enzyme N6-(dihydrolipoyl)lysine <=> CoA + [Dihydrolipoyllysine-residue (2-methylpropanoyl)transferase] S-(2-methylbutanoyl)dihydrolipoyllysine (R03174, EC 2.3.1.168). Catalysed by 2-oxoisovalerate dehydrogenase E2 component (dihydrolipoyl transacylase): N7525_005704.
- Links Enzyme N6-(dihydrolipoyl)lysine + 3-Methylbutanoyl-CoA and [Dihydrolipoyllysine-residue (2-methylpropanoyl)transferase] S-(3-methylbutanoyl)dihydrolipoyllysine. 3-Methylbutanoyl-CoA + Enzyme N6-(dihydrolipoyl)lysine <=> CoA + [Dihydrolipoyllysine-residue (2-methylpropanoyl)transferase] S-(3-methylbutanoyl)dihydrolipoyllysine (R04097, EC 2.3.1.168). Catalysed by 2-oxoisovalerate dehydrogenase E2 component (dihydrolipoyl transacylase): N7525_005704.
- 2-Oxoglutarate + Thiamin diphosphate => 3-Carboxy-1-hydroxypropyl-ThPP. 2-Oxoglutarate + Thiamin diphosphate <=> 3-Carboxy-1-hydroxypropyl-ThPP + CO2 (R00621, EC 1.2.4.2). Catalysed by 2-oxoglutarate dehydrogenase E1 component: N7525_005743.
- 3-Carboxy-1-hydroxypropyl-ThPP + Enzyme N6-(lipoyl)lysine <=> [Dihydrolipoyllysine-residue succinyltransferase] S-succinyldihydrolipoyllysine + Thiamin diphosphate (R03316, EC 1.2.4.2). Catalysed by 2-oxoglutarate dehydrogenase E1 component: N7525_005743.
- Links Thiamin diphosphate + 3-Methyl-2-oxobutanoic acid and 2-Methyl-1-hydroxypropyl-ThPP. 3-Methyl-2-oxobutanoic acid + Thiamin diphosphate <=> 2-Methyl-1-hydroxypropyl-ThPP + CO2 (R07599, EC 1.2.4.4). Catalysed by 2-oxoisovalerate dehydrogenase E1 component subunit alpha: N7525_001685; 2-oxoisovalerate dehydrogenase E1 component subunit beta: N7525_001458.
- Links 2-Methyl-1-hydroxypropyl-ThPP + Enzyme N6-(lipoyl)lysine and Thiamin diphosphate + [Dihydrolipoyllysine-residue (2-methylpropanoyl)transferase] S-(2-methylpropanoyl)dihydrolipoyllysine. 2-Methyl-1-hydroxypropyl-ThPP + Enzyme N6-(lipoyl)lysine <=> [Dihydrolipoyllysine-residue (2-methylpropanoyl)transferase] S-(2-methylpropanoyl)dihydrolipoyllysine + Thiamin diphosphate (R07600, EC 1.2.4.4). Catalysed by 2-oxoisovalerate dehydrogenase E1 component subunit alpha: N7525_001685; 2-oxoisovalerate dehydrogenase E1 component subunit beta: N7525_001458.
- Links Thiamin diphosphate + 4-Methyl-2-oxopentanoate and 3-Methyl-1-hydroxybutyl-ThPP. 4-Methyl-2-oxopentanoate + Thiamin diphosphate <=> 3-Methyl-1-hydroxybutyl-ThPP + CO2 (R07601, EC 1.2.4.4). Catalysed by 2-oxoisovalerate dehydrogenase E1 component subunit alpha: N7525_001685; 2-oxoisovalerate dehydrogenase E1 component subunit beta: N7525_001458.
- Links 3-Methyl-1-hydroxybutyl-ThPP + Enzyme N6-(lipoyl)lysine and Thiamin diphosphate + [Dihydrolipoyllysine-residue (2-methylpropanoyl)transferase] S-(3-methylbutanoyl)dihydrolipoyllysine. 3-Methyl-1-hydroxybutyl-ThPP + Enzyme N6-(lipoyl)lysine <=> [Dihydrolipoyllysine-residue (2-methylpropanoyl)transferase] S-(3-methylbutanoyl)dihydrolipoyllysine + Thiamin diphosphate (R07602, EC 1.2.4.4). Catalysed by 2-oxoisovalerate dehydrogenase E1 component subunit alpha: N7525_001685; 2-oxoisovalerate dehydrogenase E1 component subunit beta: N7525_001458.
- Links Thiamin diphosphate + (S)-3-Methyl-2-oxopentanoic acid and 2-Methyl-1-hydroxybutyl-ThPP. (S)-3-Methyl-2-oxopentanoic acid + Thiamin diphosphate <=> 2-Methyl-1-hydroxybutyl-ThPP + CO2 (R07603, EC 1.2.4.4). Catalysed by 2-oxoisovalerate dehydrogenase E1 component subunit alpha: N7525_001685; 2-oxoisovalerate dehydrogenase E1 component subunit beta: N7525_001458.
- Links 2-Methyl-1-hydroxybutyl-ThPP + Enzyme N6-(lipoyl)lysine and Thiamin diphosphate + [Dihydrolipoyllysine-residue (2-methylpropanoyl)transferase] S-(2-methylbutanoyl)dihydrolipoyllysine. 2-Methyl-1-hydroxybutyl-ThPP + Enzyme N6-(lipoyl)lysine <=> [Dihydrolipoyllysine-residue (2-methylpropanoyl)transferase] S-(2-methylbutanoyl)dihydrolipoyllysine + Thiamin diphosphate (R07604, EC 1.2.4.4). Catalysed by 2-oxoisovalerate dehydrogenase E1 component subunit alpha: N7525_001685; 2-oxoisovalerate dehydrogenase E1 component subunit beta: N7525_001458.
- [Dihydrolipoyllysine-residue succinyltransferase] S-glutaryldihydrolipoyllysine => Enzyme N6-(dihydrolipoyl)lysine + Glutaryl-CoA. Glutaryl-CoA + Enzyme N6-(dihydrolipoyl)lysine <=> CoA + [Dihydrolipoyllysine-residue succinyltransferase] S-glutaryldihydrolipoyllysine (R02571, EC 2.3.1.61). Catalysed by 2-oxoglutarate dehydrogenase E2 component (dihydrolipoamide succinyltransferase): N7525_009285.
- [Dihydrolipoyllysine-residue succinyltransferase] S-succinyldihydrolipoyllysine => Succinyl-CoA + Enzyme N6-(dihydrolipoyl)lysine. Succinyl-CoA + Enzyme N6-(dihydrolipoyl)lysine <=> CoA + [Dihydrolipoyllysine-residue succinyltransferase] S-succinyldihydrolipoyllysine (R02570, EC 2.3.1.61). Catalysed by 2-oxoglutarate dehydrogenase E2 component (dihydrolipoamide succinyltransferase): N7525_009285.
- (R)-Lipoate => Lipoyl-AMP. ATP + (R)-Lipoate <=> Diphosphate + Lipoyl-AMP (R07770, EC 6.3.1.20). Catalysed by lipoate---protein ligase: N7525_000200.
- Octanoic acid => [Lipoyl-carrier protein E2]-N6-octanoyl-L-lysine. ATP + Octanoic acid + Lipoyl-carrier protein E2 <=> [Lipoyl-carrier protein E2]-N6-octanoyl-L-lysine + AMP + Diphosphate (R12429, EC 6.3.1.20). Catalysed by lipoate---protein ligase: N7525_000200.
- (R)-Lipoate => Lipoylprotein. ATP + (R)-Lipoate + Glycine cleavage system H <=> Lipoylprotein + AMP + Diphosphate (R12433, EC 6.3.1.20). Catalysed by lipoate---protein ligase: N7525_000200.
- Dihydrolipoate => Dihydrolipoyl-AMP. ATP + Dihydrolipoate <=> Dihydrolipoyl-AMP + Diphosphate (R12434). Catalysed by lipoate---protein ligase: N7525_000200.
- (R)-Lipoate => Enzyme N6-(lipoyl)lysine. ATP + (R)-Lipoate + Lipoyl-carrier protein E2 <=> Enzyme N6-(lipoyl)lysine + AMP + Diphosphate (R12449, EC 6.3.1.20). Catalysed by lipoate---protein ligase: N7525_000200.

Modules complete in this genome
- Glycine cleavage system (M00621)
- Pyruvate oxidation, pyruvate => acetyl-CoA (M00307)
- Lipoic acid biosynthesis, eukaryotes, octanoyl-ACP => dihydrolipoyl-H (M00882)
